gamma-hexachlorocyclohexane degradation in Paragemmobacter aquarius
Subsystem of Gemmobacter-aquarius (paromita98/RECONSTRUCTION-OF-GENOME-SCALE-METABOLIC-MODEL), a genome-scale metabolic model of Paragemmobacter aquarius. It holds 3 reactions and 1 gene.

- H+ + NADH + Maleylacetate -> NAD + 3-Oxoadipate in the cytosol. 3-oxoadipate:NAD+ oxidoreductase (EC 1.3.1.32), encoded by NZ_CP028918_1_301839_302882.
- H+ + NADPH + Maleylacetate -> NADP + 3-Oxoadipate in the cytosol. 3-oxoadipate:NADP+ oxidoreductase (EC 1.3.1.32), encoded by NZ_CP028918_1_301839_302882.
- H+ + NADH + 5-Methylmaleylacetate -> NAD + 2-Methyl-3-oxoadipate in the cytosol. maleylacetate reductase (EC 1.3.1.32), encoded by NZ_CP028918_1_301839_302882.